Sulfur metabolism - Microtus oregoni (creeping vole)
KEGG pathway morg00920
Organism: Microtus oregoni (creeping vole) (Eukaryotes > Animals > Mammals > Rodents)
The steps and any description are KEGG's general ones. This genome's genes are matched to them by orthology.
Class: Metabolism > Energy metabolism

Reactions:
  Sulfate <=> Adenylyl sulfate. ATP + Sulfate <=> Diphosphate + Adenylyl sulfate (R00529, EC 2.7.7.4). Catalysed by 3'-phosphoadenosine 5'-phosphosulfate synthase: Papss1 (121446501), Papss2 (121454480).
  Adenylyl sulfate => 3'-Phosphoadenylyl sulfate. ATP + Adenylyl sulfate <=> ADP + 3'-Phosphoadenylyl sulfate (R00509, EC 2.7.1.25). Catalysed by 3'-phosphoadenosine 5'-phosphosulfate synthase: Papss1, Papss2.
  3'-Phosphoadenylyl sulfate => Adenylyl sulfate. 3'-Phosphoadenylyl sulfate + H2O <=> Adenylyl sulfate + Orthophosphate (R00508, EC 3.1.3.7). Catalysed by 3'(2'), 5'-bisphosphate nucleotidase: Bpnt1 (121435830); Golgi-resident PAP phosphatase: 121441984, Bpnt2 (121451462).
  Sulfite => Sulfate. Sulfite + Oxygen + H2O <=> Sulfate + Hydrogen peroxide (R00533, EC 1.8.3.1). Catalysed by sulfite oxidase: Suox (121459623).
  Hydrogen sulfide => S-Sulfanylglutathione. Hydrogen sulfide + Glutathione + Quinone <=> S-Sulfanylglutathione + Hydroquinone (R11929, EC 1.8.5.8). Catalysed by eukaryotic sulfide quinone oxidoreductase: Sqor (121465735).
  S-Sulfanylglutathione => Sulfite. S-Sulfanylglutathione + Oxygen + H2O <=> Glutathione + Sulfite (R08678, EC 1.13.11.18). Catalysed by sulfur dioxygenase: Ethe1 (121450150).
  Methanethiol => Hydrogen sulfide. Methanethiol + Oxygen + H2O <=> Hydrogen sulfide + Formaldehyde + Hydrogen peroxide (R01851, EC 1.8.3.4). Catalysed by methanethiol oxidase: 121437909, 121437949, 121450602, 121450749.
  Thiosulfate => Sulfite. Thiosulfate + Cyanide ion <=> Sulfite + Thiocyanate (R01931, EC 2.8.1.1). Catalysed by thiosulfate/3-mercaptopyruvate sulfurtransferase: Mpst (121461361), Tst (121461362).
